Pathway: Penicillin and cephalosporin biosynthesis - Streptomyces flavofungini
KEGG pathway sfp00311
Organism: Streptomyces flavofungini (Prokaryotes > Bacteria > Actinomycetota > Streptomyces)
Genes are placed on KEGG's reference pathway by orthology. The organism may not use every step.
Class: Metabolism > Biosynthesis of other secondary metabolites

Penicillins (Penams) and cephalosporins (cephems) are beta-lactam antibiotics containing 6-aminopenicillanate (6-APA) and 7-aminocephalosporanate (7-ACA) nuclei, respectively. 6-APA and 7-ACA are key intermediates for a variety of semisynthetic penicillin and cephalosporin derivatives. Penicillins are produced only by fungi, while cephalosporins (including cephamycins) are produced by fungi and bacteria. Both antibiotics are synthesized from L-2-aminoadipate, L-cysteine and L-valine through a common pathway. It starts with the condensation of these three amino acids by the non-ribosomal peptide synthetase to form the tripeptide delta-(L-2-aminoadipyl)-L-cysteinyl-D-valine (ACV). The linear ACV tripeptide is then converted to bicyclic isopenicillin N by isopenicillin N synthase, in which the beta-lactam ring is formed. Isopenicillin N is the branch point of penicillin and cephalosporin pathways.

## Reactions
* Cephalosporin C => Deacetylcephalosporin C. Cephalosporin C + H2O <=> Deacetylcephalosporin C + Acetate (R03062, EC 3.1.1.41). Catalysed by cephalosporin-C deacetylase: QUY26_04655.
* Cephalosporin C => (7R)-7-(5-Carboxy-5-oxopentanoyl)aminocephalosporinate. Cephalosporin C + H2O + Oxygen <=> (7R)-7-(5-Carboxy-5-oxopentanoyl)aminocephalosporinate + Ammonia + Hydrogen peroxide (R07400, EC 1.4.3.3). Catalysed by D-amino-acid oxidase: QUY26_05860.
* Penicillin => 6-Aminopenicillanate. Penicillin + H2O <=> Carboxylate + 6-Aminopenicillanate (R02170, EC 3.5.1.11). Catalysed by penicillin G amidase: QUY26_23155.
* Penicillin => Penicilloic acid. Penicillin + H2O <=> Penicilloic acid (R06363, EC 3.5.2.6). Catalysed by beta-lactamase class A: bla (QUY26_11190), QUY26_16405.

## Other genes on the map
* QUY26_16165: C45 family autoproteolytic acyltransferase/hydrolase [K19200]

## Compounds on the reference map, across all species
L-Cysteine; L-Valine; Penicillin; Cephalosporin C; L-2-Aminoadipate; 6-Aminopenicillanate; Deacetylcephalosporin C; (7R)-7-(5-Carboxy-5-oxopentanoyl)aminocephalosporinate; delta-(L-2-Aminoadipyl)-L-cysteinyl-D-valine; Isopenicillin N; Penicillin N; Deacetoxycephalosporin C; Cephamycin C; Penicilloic acid; O-Carbamoyl-deacetylcephalosporin C; 7a-Hydroxy-O-carbamoyl-deacetylcephalosporin C; 7-Aminocephalosporanic acid; (7R)-7-(4-Carboxybutanamido)cephalosporanate

## Related pathways
* Lysine degradation
